Oxalate degradation in Polynucleobacter duraquae

Class: Metabolic intermediate degradation. Proteins placed by automatic annotation (unreviewed entries).

Sub-pathway: CO(2) and formate from oxalate
Step 1 of 2: formyl-CoA transferase (EC 2.8.3.16). Genes: frc (CL55_00005510, A0A0E3V012), frc (CL55_00005520, A0A0E3ZJ48)
  formyl-CoA + oxalate = oxalyl-CoA + formate [RHEA:16545]
